A KEGG organism pathway
Organism: Hymenobacter volaticus (Prokaryotes > Bacteria > Bacteroidota > Hymenobacter)
Projected from a reference pathway through KEGG orthologs, so not all of it need apply to this organism.

## Reactions
* epsilon-Caprolactone => 6-Hydroxyhexanoic acid. epsilon-Caprolactone + H2O <=> 6-Hydroxyhexanoic acid (R03751, EC 3.1.1.17, 3.1.1.83). Catalysed by gluconolactonase: MUN86_21155, MUN86_30695; epsilon-lactone hydrolase: MUN86_15325, MUN86_29830.

The pathway described above: Caprolactam degradation - Hymenobacter volaticus
KEGG pathway hvl00930
Class: Metabolism > Xenobiotics biodegradation and metabolism
